Organism: Hydrocarboniphaga daqingensis. Proteins placed by automatic annotation (unreviewed entries).

Other members. Genes: SAMN04488068_1810 (A0A1M5NQE2)

Pathway: L-ascorbate biosynthesis (cofactor biosynthesis) in Hydrocarboniphaga daqingensis.
